One subsystem of AGORA2 Clostridium disporicum 2789STDY5608827, a genome-scale metabolic model of Clostridium disporicum 2789STDY5608827, version 2.01: 12 reactions and 16 genes.

1. aspartate kinase, irreversible
   L-aspartate + ATP => 4-Phospho-L-aspartate + ADP  (cytosol)
   Genes: ARA36_RS06865 or ARA36_RS05195

2. aspartate-semialdehyde dehydrogenase, EC 1.2.1.11
   L-Aspartate 4-semialdehyde + NADP+ + phosphate <=> 4-Phospho-L-aspartate + H+ + NADPH  (cytosol)
   Genes: ARA36_RS00095

3. homoserine dehydrogenase (NADH), EC 1.1.1.3
   L-homoserine + NAD+ <=> L-Aspartate 4-semialdehyde + H+ + NADH  (cytosol)
   Genes: ARA36_RS08905 or ARA36_RS08925 or ARA36_RS15285

4. homoserine dehydrogenase (NADPH), EC 1.1.1.3
   L-homoserine + NADP+ <=> L-Aspartate 4-semialdehyde + H+ + NADPH  (cytosol)
   Genes: ARA36_RS15285 or ARA36_RS08925 or ARA36_RS08905

5. homoserine kinase, EC 2.7.1.39
   ATP + L-homoserine => ADP + H+ + O-phosphonato-L-homoserine(2-)  (cytosol)
   Genes: ARA36_RS06555

6. Threonine Synthase, EC 4.2.3.1
   H2O + O-phosphonato-L-homoserine(2-) => phosphate + L-threonine  (cytosol)
   Genes: ARA36_RS06560

7. L-Threonine Deaminase, EC 4.3.1.19
   L-threonine => 2-Oxobutanoate + Ammonium  (cytosol)
   Genes: ARA36_RS00865

8. 3-Phospho-D-glycerateNAD+ 2-oxidoreductase, EC 1.1.1.95
   3-Phospho-D-glycerate + NAD+ <=> 3-phosphonatooxypyruvate(3-) + H+ + NADH  (cytosol)
   Genes: ARA36_RS13755 or ARA36_RS07230

9. Phosphoserine Transaminase, EC 2.6.1.52
   3-phosphonatooxypyruvate(3-) + L-glutamate => 2-Oxoglutarate + O-Phospho-L-serine  (cytosol)
   Genes: ARA36_RS13765

10. Phosphoserine Phosphatase (L-Serine), EC 3.1.3.3
   H2O + O-Phospho-L-serine => phosphate + L-serine  (cytosol)
   Genes: ARA36_RS06620 or ARA36_RS06065

11. Glycine Hydroxymethyltransferase, Reversible, EC 2.1.2.1
   L-serine + 5,6,7,8-Tetrahydrofolate <=> Glycine + H2O + 5,10-Methylenetetrahydrofolate  (cytosol)
   Genes: ARA36_RS08055

12. sarcosine oxidase, EC 1.5.3.1
   H2O + O2 + Sarcosine => formaldehyde + Glycine + Hydrogen peroxide  (cytosol)
   Genes: unknown gene and ARA36_RS00180

Genes: ARA36_RS00095, ARA36_RS06865, ARA36_RS05195, ARA36_RS08055, ARA36_RS08905, ARA36_RS08925, ARA36_RS15285, ARA36_RS06555, ARA36_RS13755, ARA36_RS07230, ARA36_RS13765, ARA36_RS06620, ARA36_RS06065, ARA36_RS00180, ARA36_RS00865, ARA36_RS06560

Subsystem: Glycine, serine, alanine, and threonine metabolism